A KEGG organism pathway
Organism: Burkholderia sola (Prokaryotes > Bacteria > Betaproteobacteria > Burkholderia)
Derived from the reference map by orthology, which does not show that the pathway is active here.
Only part of this genome's gene assignments is listed here.

## Genes
pnp (ACVQKU_11795): polyribonucleotide nucleotidyltransferase [K00962; EC 2.7.7.8]
ruvC (ACVQKU_03330): crossover junction endodeoxyribonuclease RuvC [K01159; EC 3.1.21.10]
polA (ACVQKU_28515): DNA polymerase I [K02335; EC 2.7.7.7]
dnaE (ACVQKU_12120): DNA polymerase III subunit alpha [K02337; EC 2.7.7.7]
dnaN (ACVQKU_00010): DNA polymerase III subunit beta [K02338; EC 2.7.7.7]
dnaQ (ACVQKU_06160): DNA polymerase III subunit epsilon [K02342; EC 2.7.7.7]
recA (ACVQKU_13890): recombination protein RecA [K03553]
recO (ACVQKU_05460): DNA repair protein RecO (recombination protein O) [K03584]
recN (ACVQKU_03610): DNA repair protein RecN (Recombination protein N) [K03631]
recG (ACVQKU_03500): ATP-dependent DNA helicase RecG [K03655; EC 5.6.2.4]
recJ (ACVQKU_11065): single-stranded-DNA-specific exonuclease [K07462; EC 3.1.-.-]

The pathway described above: Homologous recombination - Burkholderia sola
KEGG pathway bsoa03440
Class: Genetic Information Processing > Replication and repair
